Pathway: Nonribosomal peptide structures - Haloferax larsenii
KEGG pathway hls01054
Organism: Haloferax larsenii (Prokaryotes > Archaea > Methanobacteriota > Haloferax)
The steps and any description are KEGG's general ones. This genome's genes are matched to them by orthology.
Class: Metabolism > Metabolism of terpenoids and polyketides

Genes
  KU306_06120: aspartate/glutamate racemase family protein [K01779; EC 5.1.1.13]
